Gluconeogenesis in Paragonimus westermani

Class: Carbohydrate biosynthesis. Proteins placed by automatic annotation (unreviewed entries).

Member: fructose-bisphosphatase (EC 3.1.3.11). Genes: DEA37_0010700 (A0A5J4NAU2)
  beta-D-fructose 1,6-bisphosphate + H2O = beta-D-fructose 6-phosphate + phosphate [RHEA:11064]
Member: triose-phosphate isomerase (EC 5.3.1.1). Genes: DEA37_0001205 (A0A5J4N527), DEA37_0001014 (A0A5J4N611)
  D-glyceraldehyde 3-phosphate = dihydroxyacetone phosphate [RHEA:18585]
Other members. Genes: DEA37_0000975 (A0A5J4N2U0), DEA37_0008345 (A0A5J4NV30)
